A KEGG organism pathway
Organism: Methanoculleus receptaculi (Prokaryotes > Archaea > Methanobacteriota > Methanoculleus)
Genes are placed on KEGG's reference pathway by orthology. The organism may not use every step.

[Reaction sequence 1]
Step 1: Starch => D-Glucose 1-phosphate. Starch + Orthophosphate <=> Amylose + D-Glucose 1-phosphate (R02111, EC 2.4.1.1). Catalysed by glycogen phosphorylase: glgP (R6Y96_01830), glgP (R6Y96_03805); 4-alpha-glucanotransferase: malQ (R6Y96_03810).
Step 2: D-Glucose 1-phosphate <=> D-Glucose 6-phosphate (R08639, EC 5.4.2.2). Catalysed by phosphomannomutase / phosphoglucomutase: glmM (R6Y96_06225).

[Further reactions]
  Amylose <=> Starch (R02110, EC 2.4.1.18). Catalysed by 1,4-alpha-glucan branching enzyme: glgB (R6Y96_03820).
  D-Glucose => D-Glucose 6-phosphate. ATP + D-Glucose <=> ADP + D-Glucose 6-phosphate (R00299, EC 2.7.1.2). Catalysed by glucokinase: R6Y96_01850.
  D-Glucose 6-phosphate <=> D-Fructose 6-phosphate (R00771, EC 5.3.1.9). Catalysed by glucose-6-phosphate isomerase, archaeal: R6Y96_10125.
  Starch <=> Dextrin + Maltose (R02112, EC 3.2.1.1). Catalysed by alpha-amylase: R6Y96_03830.
  Maltose => D-Glucose + Amylose. Amylose + n D-Glucose <=> n Maltose (R05196, EC 2.4.1.25). Catalysed by 4-alpha-glucanotransferase: malQ.
  Maltodextrin => Maltose. Maltodextrin + H2O <=> Maltose (R11262, EC 3.2.1.1). Catalysed by alpha-amylase: R6Y96_03830.

This pathway is Starch and sucrose metabolism - Methanoculleus receptaculi.
KEGG pathway mrc00500
Class: Metabolism > Carbohydrate metabolism
